External stimuli response > gravity > sensing and signalling > ubiquitin protein ligase (WAV3)
Beta vulgaris, MapMan bin assignment (PLAZA 5.0)

Identifier: 26.3.1.6
Parent bin: External stimuli response > gravity > sensing and signalling

Genes assigned to this bin (2):
- EL10Ac6g13297
- EL10Ac1g02238
